EMBL GEMs Janibacter indicus CGMCC 1 12511: Central Metabolism
Organism: Janibacter indicus CGMCC 1 12511
4 reactions and 9 genes.
The model file names no subsystems; reactions are grouped by the subsystem or pathway that their identifiers have in BiGG, VMH, KEGG or MetaCyc, so a group may be only a fragment of its pathway.

reaction | equation | compartment | EC | gene rule | PMID
Inositol 2-dehydrogenase | Myo-Inositol + NAD+ → H+ + NADH + 2-Inosose | cytosol | 1.1.1.18 | WP_084451083.1 or WP_084451092.1 or WP_084452909.1 | -
3-oxoacid CoA-transferase (Succinyl-CoA: acetoacetate) | Acetoacetate + Succinyl-CoA → Acetoacetyl-CoA + Succinate | cytosol | 2.8.3.5 | WP_084450343.1 or (WP_084450343.1 and WP_084450422.1) | -
Fumarate reductase / succinate dehydrogenase (irreversible) (periplasmic, membrane potential dissipating) | Menaquinone 8 [cytosol] + Succinate [cytosol] + 2 H+ [periplasm] → Fumarate [cytosol] + 2 H+ [cytosol] + Menaquinol 8 [cytosol] | several | - | WP_072625386.1 and WP_084452425.1 and WP_084452427.1 | -
Pyruvate,phosphate dikinase. | ATP + Phosphate + Pyruvate → AMP + H+ + Phosphoenolpyruvate + Diphosphate | cytosol | 2.7.9.1 | WP_084449711.1 | -